Myo-inositol biosynthesis in Collybiopsis luxurians FD-317 M1

Class: Polyol metabolism. Proteins placed by automatic annotation (unreviewed entries).

Sub-pathway: myo-inositol from D-glucose 6-phosphate
Step 1 of 2: inositol-3-phosphate synthase (EC 5.5.1.4). Genes: GYMLUDRAFT_47248 (A0A0D0CDS1)
  D-glucose 6-phosphate = 1D-myo-inositol 3-phosphate [RHEA:10716]
Step 2 of 2: inositol-phosphate phosphatase (EC 3.1.3.25). Genes: GYMLUDRAFT_42196 (A0A0D0BEN1), GYMLUDRAFT_46255 (A0A0D0C4N6)
  a myo-inositol phosphate + H2O = myo-inositol + phosphate [RHEA:24056]
